# Glycerophospholipid metabolism - Amphiura filiformis
KEGG pathway afil00564
Organism: Amphiura filiformis (Eukaryotes > Animals > other Deuterostomes > Echinoderms)
Derived from the reference map by orthology, which does not show that the pathway is active here.
Only part of this genome's gene assignments is listed here.
Class: Metabolism > Lipid metabolism

[Phosphatidylcholine (PC) biosynthesis, choline => PC (module M00090, complete in this genome)]
1. Choline => Choline phosphate. ATP + Choline <=> ADP + Choline phosphate (R01021, EC 2.7.1.32). Catalysed by choline/ethanolamine kinase: 140155125.
2. Choline phosphate => CDP-choline. CTP + Choline phosphate <=> Diphosphate + CDP-choline (R01890, EC 2.7.7.15). Catalysed by choline-phosphate cytidylyltransferase: 140155060.
3. CDP-choline => Phosphatidylcholine. CDP-choline + 1,2-Diacyl-sn-glycerol <=> CMP + Phosphatidylcholine (R01321, EC 2.7.8.2). Catalysed by diacylglycerol cholinephosphotransferase: 140155202.

[Phosphatidylcholine (PC) biosynthesis, PE => PC (module M00091, complete in this genome)]
1. Phosphatidylethanolamine => Phosphatidyl-N-methylethanolamine. S-Adenosyl-L-methionine + Phosphatidylethanolamine <=> S-Adenosyl-L-homocysteine + Phosphatidyl-N-methylethanolamine (R02056, EC 2.1.1.17). Catalysed by phosphatidylethanolamine/phosphatidyl-N-methylethanolamine N-methyltransferase: 140153636.
2. Phosphatidyl-N-methylethanolamine => Phosphatidyl-N-dimethylethanolamine. S-Adenosyl-L-methionine + Phosphatidyl-N-methylethanolamine <=> S-Adenosyl-L-homocysteine + Phosphatidyl-N-dimethylethanolamine (R03424, EC 2.1.1.71). Catalysed by phosphatidylethanolamine/phosphatidyl-N-methylethanolamine N-methyltransferase: 140153636.
3. Phosphatidyl-N-dimethylethanolamine => Phosphatidylcholine. S-Adenosyl-L-methionine + Phosphatidyl-N-dimethylethanolamine <=> S-Adenosyl-L-homocysteine + Phosphatidylcholine (R01320, EC 2.1.1.71). Catalysed by phosphatidylethanolamine/phosphatidyl-N-methylethanolamine N-methyltransferase: 140153636.

[Phosphatidylethanolamine (PE) biosynthesis, ethanolamine => PE (module M00092, complete in this genome)]
1. Ethanolamine => Ethanolamine phosphate. ATP + Ethanolamine <=> ADP + Ethanolamine phosphate (R01468, EC 2.7.1.82). Catalysed by ethanolamine kinase: 140155640; choline/ethanolamine kinase: 140155125.
2. Ethanolamine phosphate => CDP-ethanolamine. CTP + Ethanolamine phosphate <=> Diphosphate + CDP-ethanolamine (R02038, EC 2.7.7.14). Catalysed by ethanolamine-phosphate cytidylyltransferase: 140144874, 140156353.
3. CDP-ethanolamine => Phosphatidylethanolamine. CDP-ethanolamine + 1,2-Diacyl-sn-glycerol <=> CMP + Phosphatidylethanolamine (R02057, EC 2.7.8.1). Catalysed by ethanolaminephosphotransferase: 140165868.

[Phosphatidylethanolamine (PE) biosynthesis, PA => PS => PE (module M00093, partly present)]
1. Phosphatidate => CDP-diacylglycerol. CTP + Phosphatidate <=> Diphosphate + CDP-diacylglycerol (R01799, EC 2.7.7.41). Catalysed by phosphatidate cytidylyltransferase: 140171826.
2. CDP-diacylglycerol => Phosphatidylserine. Reaction R01800.
3. Phosphatidylserine => Phosphatidylethanolamine. Phosphatidylserine <=> Phosphatidylethanolamine + CO2 (R02055, EC 4.1.1.65). Catalysed by phosphatidylserine decarboxylase: 140155928.

[Further reactions]
  Choline => Acetylcholine. Acetyl-CoA + Choline <=> CoA + Acetylcholine (R01023, EC 2.3.1.6). Catalysed by choline O-acetyltransferase: 140159199.
  Acetylcholine => Choline. Acetylcholine + H2O <=> Choline + Acetate (R01026, EC 3.1.1.7). Catalysed by acetylcholinesterase: 140137422, 140142383, 140156005, 140169269.
  Phosphatidylcholine => Phosphatidate. Phosphatidylcholine + H2O <=> Phosphatidate + Choline (R01310, EC 3.1.4.4). Catalysed by phospholipase D1/2: 140166507; phospholipase D3/4: 140153265.
  Phosphatidate => 1,2-Diacyl-sn-glycerol. Phosphatidate + H2O <=> 1,2-Diacyl-sn-glycerol + Orthophosphate (R02239, EC 3.1.3.4). Catalysed by phospholipid phosphatase: 140146292; phosphatidate phosphatase LPIN: 140162988; diacylglycerol diphosphate phosphatase / phosphatidate phosphatase: 140148806.
  1,2-Diacyl-sn-glycerol => Phosphatidate. ATP + 1,2-Diacyl-sn-glycerol <=> ADP + Phosphatidate (R02240, EC 2.7.1.107). Catalysed by diacylglycerol kinase (ATP): 140155419.
  Phosphatidylcholine => 1-Acyl-sn-glycero-3-phosphocholine. Phosphatidylcholine + H2O <=> 1-Acyl-sn-glycero-3-phosphocholine + Fatty acid (R01315, EC 3.1.1.4). Catalysed by calcium-independent phospholipase A2: 140151028; HRAS-like suppressor 3: 140157626.
  1-Acyl-sn-glycero-3-phosphocholine => Phosphatidylcholine. Acyl-CoA + 1-Acyl-sn-glycero-3-phosphocholine <=> CoA + Phosphatidylcholine (R01318, EC 2.3.1.23). Catalysed by lysophosphatidylcholine acyltransferase / lyso-PAF acetyltransferase: 140146331.
  Phosphatidylcholine => 2-Acyl-sn-glycero-3-phosphocholine. Phosphatidylcholine + H2O <=> 2-Acyl-sn-glycero-3-phosphocholine + Fatty acid (R01316, EC 3.1.1.32). Catalysed by HRAS-like suppressor 3: 140157626.
  1-Acyl-sn-glycero-3-phosphocholine => sn-Glycero-3-phosphocholine. 1-Acyl-sn-glycero-3-phosphocholine + H2O <=> sn-Glycero-3-phosphocholine + Fatty acid (R02746, EC 3.1.1.5). Catalysed by lysophospholipase III: 140135586; lysophospholipid hydrolase: 140137545.
  sn-Glycero-3-phosphocholine => sn-Glycerol 3-phosphate + Choline. sn-Glycero-3-phosphocholine + H2O <=> Choline + sn-Glycerol 3-phosphate (R01030, EC 3.1.4.2). Catalysed by glycerophosphocholine phosphodiesterase GPCPD1: 140138851.
  sn-Glycerol 3-phosphate <=> Glycerone phosphate. sn-Glycerol 3-phosphate + NAD+ <=> Glycerone phosphate + NADH + H+ (R00842, EC 1.1.1.8). Catalysed by glycerol-3-phosphate dehydrogenase (NAD+): 140142710.
  Glycerone phosphate => Acylglycerone phosphate. Acyl-CoA + Glycerone phosphate <=> CoA + Acylglycerone phosphate (R01013, EC 2.3.1.42). Catalysed by glyceronephosphate O-acyltransferase: 140153267.
  1-Acyl-sn-glycerol 3-phosphate => Phosphatidate. Phosphatidate + CoA <=> 1-Acyl-sn-glycerol 3-phosphate + Acyl-CoA (R02241, EC 2.3.1.51). Catalysed by lysocardiolipin and lysophospholipid acyltransferase: 140152568; lysophospholipid acyltransferase 1/2: 140143344; lysophosphatidic acid acyltransferase / lysophosphatidylinositol acyltransferase: 140157133; lysophosphatidiate acyltransferase: 140166380.
  sn-Glycerol 3-phosphate <=> Glycerone phosphate. sn-Glycerol 3-phosphate + FAD <=> Glycerone phosphate + FADH2 (R00848, EC 1.1.5.3). Catalysed by glycerol-3-phosphate dehydrogenase: 140153286.
  sn-Glycerol 3-phosphate => 1-Acyl-sn-glycerol 3-phosphate. sn-Glycerol 3-phosphate + Acyl-CoA <=> 1-Acyl-sn-glycerol 3-phosphate + CoA (R00851, EC 2.3.1.15). Catalysed by glycerol-3-phosphate O-acyltransferase 1/2: 140148869.
  CDP-glycerol => sn-Glycerol 3-phosphate. CDP-glycerol + H2O <=> CMP + sn-Glycerol 3-phosphate (R00855, EC 3.6.1.16). Catalysed by manganese-dependent ADP-ribose/CDP-alcohol diphosphatase: 140151219.
  Phosphatidylcholine => Phosphatidylserine. Phosphatidylcholine + L-Serine <=> Phosphatidylserine + Choline (R07377). Catalysed by phosphatidylserine synthase 1: 140162834.
  Phosphatidylserine => 2-Acyl-sn-glycero-3-phosphoserine. Phosphatidylserine + H2O <=> 2-Acyl-sn-glycero-3-phosphoserine + Fatty acid (R04034, EC 3.1.1.32). Catalysed by HRAS-like suppressor 3: 140157626.
  2-Acyl-sn-glycero-3-phosphocholine => sn-Glycero-3-phosphocholine. 2-Acyl-sn-glycero-3-phosphocholine + H2O <=> sn-Glycero-3-phosphocholine + Fatty acid (R02747, EC 3.1.1.5). Catalysed by lysophospholipase II: 140145259; lysophospholipid hydrolase: 140137545.
  Phosphatidylethanolamine => Phosphatidate. Phosphatidylethanolamine + H2O <=> Ethanolamine + Phosphatidate (R02051, EC 3.1.4.4). Catalysed by phospholipase D1/2: 140166507; phospholipase D3/4: 140153265.
  Phosphatidylethanolamine => Ethanolamine phosphate + 1,2-Diacyl-sn-glycerol. Phosphatidylethanolamine + H2O <=> 1,2-Diacyl-sn-glycerol + Ethanolamine phosphate (R02052, EC 3.1.4.62). Catalysed by ceramide phosphoethanolamine synthase / phosphatidylethanolamine phospholipase C: 140171490.
  Ethanolamine phosphate => Acetaldehyde. Ethanolamine phosphate + H2O <=> Acetaldehyde + Ammonia + Orthophosphate (R00748, EC 4.2.3.2). Catalysed by ethanolamine-phosphate phospho-lyase: 140158993.
  Ethanolamine phosphate => N-Methylethanolamine phosphate. S-Adenosyl-L-methionine + Ethanolamine phosphate <=> S-Adenosyl-L-homocysteine + N-Methylethanolamine phosphate (R02037, EC 2.1.1.103). Catalysed by phosphoethanolamine N-methyltransferase: 140135885.
  N-Methylethanolamine phosphate => Phosphodimethylethanolamine. S-Adenosyl-L-methionine + N-Methylethanolamine phosphate <=> S-Adenosyl-L-homocysteine + Phosphodimethylethanolamine (R06868, EC 2.1.1.103). Catalysed by phosphoethanolamine N-methyltransferase: 140135885.
  Phosphodimethylethanolamine => Choline phosphate. S-Adenosyl-L-methionine + Phosphodimethylethanolamine <=> S-Adenosyl-L-homocysteine + Choline phosphate (R06869, EC 2.1.1.103). Catalysed by phosphoethanolamine N-methyltransferase: 140135885.
  Phosphatidylethanolamine => 1-Acyl-sn-glycero-3-phosphoethanolamine. Phosphatidylethanolamine + H2O <=> 1-Acyl-sn-glycero-3-phosphoethanolamine + Fatty acid (R02053, EC 3.1.1.4). Catalysed by calcium-independent phospholipase A2: 140151028; HRAS-like suppressor 3: 140157626.
  1-Acyl-sn-glycero-3-phosphoethanolamine => sn-Glycero-3-phosphoethanolamine. 1-Acyl-sn-glycero-3-phosphoethanolamine + H2O <=> Fatty acid + sn-Glycero-3-phosphoethanolamine (R03416, EC 3.1.1.5). Catalysed by lysophospholipid hydrolase: 140137545.
  sn-Glycero-3-phosphoethanolamine => Ethanolamine + sn-Glycerol 3-phosphate. sn-Glycero-3-phosphoethanolamine + H2O <=> Ethanolamine + sn-Glycerol 3-phosphate (R01470, EC 3.1.4.2). Catalysed by glycerophosphocholine phosphodiesterase GPCPD1: 140138851.
  1-Acyl-sn-glycero-3-phosphoethanolamine => Phosphatidylethanolamine. Phosphatidylethanolamine + CoA <=> 1-Acyl-sn-glycero-3-phosphoethanolamine + Acyl-CoA (R04480, EC 2.3.1.23). Catalysed by lysophospholipid acyltransferase 1/2: 140143344.
  Phosphatidylethanolamine => 2-Acyl-sn-glycero-3-phosphoethanolamine. Phosphatidylethanolamine + H2O <=> 2-Acyl-sn-glycero-3-phosphoethanolamine + Fatty acid (R02054, EC 3.1.1.32). Catalysed by HRAS-like suppressor 3: 140157626.
  2-Acyl-sn-glycero-3-phosphoethanolamine => sn-Glycero-3-phosphoethanolamine. 2-Acyl-sn-glycero-3-phosphoethanolamine + H2O <=> Fatty acid + sn-Glycero-3-phosphoethanolamine (R03417, EC 3.1.1.5). Catalysed by lysophospholipase II: 140145259; lysophospholipid hydrolase: 140137545.
  Phosphatidylethanolamine => Phosphatidylserine. Phosphatidylethanolamine + L-Serine <=> Phosphatidylserine + Ethanolamine (R07376, EC 2.7.8.29). Catalysed by phosphatidylserine synthase 2: 140168315.
  CDP-diacylglycerol => Phosphatidylglycerophosphate. CDP-diacylglycerol + sn-Glycerol 3-phosphate <=> CMP + Phosphatidylglycerophosphate (R01801, EC 2.7.8.5). Catalysed by CDP-diacylglycerol---glycerol-3-phosphate 3-phosphatidyltransferase: 140164887.
  CDP-diacylglycerol + Phosphatidylglycerol => Cardiolipin. Phosphatidylglycerol + CDP-diacylglycerol <=> Cardiolipin + CMP (R02030, EC 2.7.8.41). Catalysed by cardiolipin synthase (CMP-forming): 140151863.
  Monolysocardiolipin => Cardiolipin. Acyl-CoA + Monolysocardiolipin <=> CoA + Cardiolipin (R09037, EC 2.3.1.-). Catalysed by monolysocardiolipin acyltransferase: 140148788; lysocardiolipin and lysophospholipid acyltransferase: 140152568.
  CDP-diacylglycerol => 1-Phosphatidyl-D-myo-inositol. CDP-diacylglycerol + myo-Inositol <=> CMP + 1-Phosphatidyl-D-myo-inositol (R01802, EC 2.7.8.11). Catalysed by CDP-diacylglycerol--inositol 3-phosphatidyltransferase: 140138268.
  1-Acylglycerophosphoinositol => 1-Phosphatidyl-D-myo-inositol. Acyl-CoA + 1-Acylglycerophosphoinositol <=> CoA + 1-Phosphatidyl-D-myo-inositol (R09034, EC 2.3.1.-). Catalysed by lysocardiolipin and lysophospholipid acyltransferase: 140152568; lysophosphatidic acid acyltransferase / lysophosphatidylinositol acyltransferase: 140157133.
  1-Acyl-sn-glycero-3-phosphoserine => Phosphatidylserine. Acyl-CoA + 1-Acyl-sn-glycero-3-phosphoserine <=> CoA + Phosphatidylserine (R09035, EC 2.3.1.-). Catalysed by lysophospholipid acyltransferase 1/2: 140143344.
  1-Acyl-sn-glycero-3-phosphoglycerol => Phosphatidylglycerol. Acyl-CoA + 1-Acyl-sn-glycero-3-phosphoglycerol <=> CoA + Phosphatidylglycerol (R09036, EC 2.3.1.-). Catalysed by lysophosphatidylcholine acyltransferase / lyso-PAF acetyltransferase: 140146331; lysocardiolipin and lysophospholipid acyltransferase: 140152568.

[Modules complete in this genome]
  Phosphatidylcholine (PC) biosynthesis, choline => PC (M00090)
  Phosphatidylcholine (PC) biosynthesis, PE => PC (M00091)
  Phosphatidylethanolamine (PE) biosynthesis, ethanolamine => PE (M00092)
